Organism: Nocardioides kongjuensis. Proteins placed by automatic annotation (unreviewed entries).

Sub-pathway: carbamoyl phosphate from L-arginine
Step 1 of 2: arginine deiminase (EC 3.5.3.6). Genes: arcA (BJ958_001208, A0A852RSU3)
  L-arginine + H2O = L-citrulline + NH4(+) [RHEA:19597]

Pathway: L-arginine degradation via ADI pathway (amino-acid degradation) in Nocardioides kongjuensis.
